DNA replication in SAR86 cluster bacterium SAR86E

Class: Genetic information processing. Proteins placed by automatic annotation (unreviewed entries).

Member: ribonucleoside-diphosphate reductase (EC 1.17.4.1). Genes: B273_1413 (K6G5C2), B273_1412 (K6GHD4)
  a 2'-deoxyribonucleoside 5'-diphosphate + [thioredoxin]-disulfide + H2O = a ribonucleoside 5'-diphosphate + [thioredoxin]-dithiol [RHEA:23252]
